A KEGG organism pathway
Organism: Leishmania sp. Namibia (Eukaryotes > Protists > Euglenozoa > Kinetoplasts)
Derived from the reference map by orthology, which does not show that the pathway is active here.

## Genes
- JIQ42_01204 (94184951): protein kinase A [K04345; EC 2.7.11.11]
- JIQ42_05908 (94189527): protein kinase A [K04345; EC 2.7.11.11]

Name of this pathway: Neuroactive ligand signaling - Leishmania sp. Namibia
KEGG pathway lein04082
Class: Environmental Information Processing > Signaling molecules and interaction

Neuroactive ligand signaling is a process where receptors and ligands on the cell membrane initiate intracellular signaling pathways. It plays a crucial role in the development of various brain disorders.
